MapMan bin: Cell cycle organisation > DNA replication > telomere replication > telomeric dsDNA-binding protein
Species: Lotus japonicus
Database: MapMan bin assignment (PLAZA 5.0)
Identifier: 13.2.5.3
Parent bin: Cell cycle organisation > DNA replication > telomere replication

Genes assigned to this bin (13):
Lj6g0007992, Lj3g0019571, Lj6g0018146, Lj6g0018015, Lj6g0015125, Lj3g0017284, Lj6g0024837, Lj5g0008192, Lj1g0000690, Lj5g0008179, Lj5g0016725, Lj1g0017865, Lj3g0023191
